Organism: Asparagus officinalis
Source: MapMan bin assignment (PLAZA 5.0)

Genes assigned to this bin (2):
- evm.TU.AsparagusV1_07.76.V1.1
- evm.TU.AsparagusV1_05.274.V1.1

MapMan bin: Protein biosynthesis > ribosome biogenesis > large ribosomal subunit (LSU) > LSU proteome > component RPL36a
Identifier: 17.1.2.1.38
Parent bin: Protein biosynthesis > ribosome biogenesis > large ribosomal subunit (LSU) > LSU proteome
